Tetrahydrofolate biosynthesis in Sodiomyces alkalinus F11

Class: Cofactor biosynthesis. Proteins placed by automatic annotation (unreviewed entries).

Sub-pathway: 4-aminobenzoate from chorismate
Step 1 of 2: aminodeoxychorismate synthase (EC 2.6.1.85). Genes: SODALDRAFT_332532 (A0A3N2PX50)
  chorismate + L-glutamine = 4-amino-4-deoxychorismate + L-glutamate [RHEA:11672]

Sub-pathway: 7,8-dihydrofolate from 2-amino-4-hydroxy-6-hydroxymethyl-7,8-dihydropteridine diphosphate and 4-aminobenzoate
Step 1 of 2: dihydropteroate synthase (EC 2.5.1.15); 2-amino-4-hydroxy-6-hydroxymethyldihydropteridine diphosphokinase (EC 2.7.6.3); dihydroneopterin aldolase (EC 4.1.2.25). Genes: SODALDRAFT_271424 (A0A3N2Q1E4)
  (7,8-dihydropterin-6-yl)methyl diphosphate + 4-aminobenzoate = 7,8-dihydropteroate + diphosphate [RHEA:19949]
  6-hydroxymethyl-7,8-dihydropterin + ATP = (7,8-dihydropterin-6-yl)methyl diphosphate + AMP + H(+) [RHEA:11412]
  7,8-dihydroneopterin = 6-hydroxymethyl-7,8-dihydropterin + glycolaldehyde [RHEA:10540]

Not placed at a step:
Other members. Genes: SODALDRAFT_290572 (A0A3N2Q0T0)
